Pathway: Amino sugar and nucleotide sugar metabolism - Acinetobacter towneri
KEGG pathway atg00520
Organism: Acinetobacter towneri (Prokaryotes > Bacteria > other Gammaproteobacteria > Acinetobacter)
Projected from a reference pathway through KEGG orthologs, so not all of it need apply to this organism.
Class: Metabolism > Glycan biosynthesis and metabolism

## UDP-MurNAc biosynthesis, Fru-6P => UDP-MurNAc (module M00995, complete in this genome)
(1) D-Fructose 6-phosphate => D-Glucosamine 6-phosphate. L-Glutamine + D-Fructose 6-phosphate <=> L-Glutamate + D-Glucosamine 6-phosphate (R00768, EC 2.6.1.16). Catalysed by glutamine---fructose-6-phosphate transaminase (isomerizing): glmS (J4G44_01760).
(2) D-Glucosamine 6-phosphate <=> alpha-D-Glucosamine 1-phosphate. alpha-D-Glucosamine 1-phosphate <=> D-Glucosamine 6-phosphate (R02060, EC 5.4.2.10). Catalysed by phosphoglucosamine mutase: glmM (J4G44_01865).
(3) alpha-D-Glucosamine 1-phosphate => N-Acetyl-alpha-D-glucosamine 1-phosphate. Acetyl-CoA + alpha-D-Glucosamine 1-phosphate <=> CoA + N-Acetyl-alpha-D-glucosamine 1-phosphate (R05332, EC 2.3.1.157). Catalysed by bifunctional UDP-N-acetylglucosamine pyrophosphorylase / glucosamine-1-phosphate N-acetyltransferase: glmU (J4G44_01755).
(4) N-Acetyl-alpha-D-glucosamine 1-phosphate => UDP-N-acetyl-alpha-D-glucosamine. UTP + N-Acetyl-alpha-D-glucosamine 1-phosphate <=> Diphosphate + UDP-N-acetyl-alpha-D-glucosamine (R00416, EC 2.7.7.23). Catalysed by bifunctional UDP-N-acetylglucosamine pyrophosphorylase / glucosamine-1-phosphate N-acetyltransferase: glmU.
(5) UDP-N-acetyl-alpha-D-glucosamine => UDP-N-acetyl-3-(1-carboxyvinyl)-D-glucosamine. Phosphoenolpyruvate + UDP-N-acetyl-alpha-D-glucosamine <=> UDP-N-acetyl-3-(1-carboxyvinyl)-D-glucosamine + Orthophosphate (R00660, EC 2.5.1.7). Catalysed by UDP-N-acetylglucosamine 1-carboxyvinyltransferase: murA (J4G44_12280).
(6) UDP-N-acetyl-3-(1-carboxyvinyl)-D-glucosamine => UDP-N-acetylmuramate. UDP-N-acetylmuramate + NAD+ <=> UDP-N-acetyl-3-(1-carboxyvinyl)-D-glucosamine + NADH + H+ (R03191, EC 1.3.1.98). Catalysed by UDP-N-acetylmuramate dehydrogenase: murB (J4G44_09505). Alternatively: UDP-N-acetylmuramate + NADP+ <=> UDP-N-acetyl-3-(1-carboxyvinyl)-D-glucosamine + NADPH + H+ (R03192, EC 1.3.1.98). Catalysed by UDP-N-acetylmuramate dehydrogenase: murB.

## UDP-MurNAc biosynthesis, anhMurNAc => UDP-MurNAc (module M00996, complete in this genome)
(1) 1,6-Anhydro-N-acetyl-beta-muramate => N-Acetylmuramic acid 6-phosphate. ATP + 1,6-Anhydro-N-acetyl-beta-muramate + H2O <=> ADP + N-Acetylmuramic acid 6-phosphate (R12755, EC 2.7.1.170). Catalysed by anhydro-N-acetylmuramic acid kinase: J4G44_02650.
(2) N-Acetylmuramic acid 6-phosphate => N-Acetylmuramate. N-Acetylmuramic acid 6-phosphate + H2O <=> N-Acetylmuramate + Orthophosphate (R11785, EC 3.1.3.105). Catalysed by N-acetyl-D-muramate 6-phosphate phosphatase: J4G44_02315.
(3) N-Acetylmuramate => N-Acetylmuramic acid alpha-1-phosphate. N-Acetylmuramate + ATP <=> N-Acetylmuramic acid alpha-1-phosphate + ADP (R11024, EC 2.7.1.221). Catalysed by N-acetylmuramate 1-kinase: J4G44_07975.
(4) N-Acetylmuramic acid alpha-1-phosphate => UDP-N-acetylmuramate. N-Acetylmuramic acid alpha-1-phosphate + UTP <=> UDP-N-acetylmuramate + Diphosphate (R11025, EC 2.7.7.99). Catalysed by N-acetyl-alpha-D-muramate 1-phosphate uridylyltransferase: J4G44_07980.

## UDP-Glc biosynthesis, Glc => UDP-Glc (module M00549, partly present)
(1) alpha-D-Glucose => alpha-D-Glucose 6-phosphate. Reaction R01786 or R02189. No gene is listed for this step.
(2) alpha-D-Glucose 6-phosphate <=> D-Glucose 1-phosphate. D-Glucose 1-phosphate <=> alpha-D-Glucose 6-phosphate (R00959, EC 5.4.2.2). Catalysed by phosphomannomutase / phosphoglucomutase: J4G44_12005.
(3) D-Glucose 1-phosphate <=> UDP-glucose. UTP + D-Glucose 1-phosphate <=> Diphosphate + UDP-glucose (R00289, EC 2.7.7.9). Catalysed by UTP--glucose-1-phosphate uridylyltransferase: galU (J4G44_02895).

## Further reactions
UDP-glucose => UDP-glucuronate. UDP-glucose + H2O + 2 NAD+ <=> UDP-glucuronate + 2 NADH + 2 H+ (R00286, EC 1.1.1.22). Catalysed by UDPglucose 6-dehydrogenase: J4G44_02900.
D-Mannose 6-phosphate <=> D-Mannose 1-phosphate (R01818, EC 5.4.2.8). Catalysed by phosphomannomutase: J4G44_02915; phosphomannomutase / phosphoglucomutase: J4G44_12005.
UDP-glucose <=> UDP-alpha-D-galactose (R00291, EC 5.1.3.2). Catalysed by UDP-glucose 4-epimerase: galE (J4G44_02910), J4G44_08825.
UDP-N-acetyl-alpha-D-glucosamine <=> UDP-N-acetyl-D-mannosamine (R00420, EC 5.1.3.14). Catalysed by UDP-N-acetylglucosamine 2-epimerase (non-hydrolysing): wecB (J4G44_02860).
N-Acetyl-D-glucosamine => N-Acetyl-alpha-D-glucosamine 1-phosphate. N-Acetyl-D-glucosamine + ATP <=> N-Acetyl-alpha-D-glucosamine 1-phosphate + ADP (R08968, EC 2.7.1.162, 2.7.1.-). Catalysed by N-acetylmuramate 1-kinase: J4G44_07975.
Chitobiose => N-Acetyl-D-glucosamine. Chitobiose + H2O <=> 2 N-Acetyl-D-glucosamine (R00022, EC 3.2.1.52). Catalysed by beta-N-acetylhexosaminidase: nagZ (J4G44_00555).
alpha-D-Glucose 6-phosphate <=> beta-D-Fructose 6-phosphate (R02740, EC 5.3.1.9). Catalysed by glucose-6-phosphate isomerase: pgi (J4G44_02905).
alpha-D-Glucose 6-phosphate <=> D-Fructose 6-phosphate (R13199, EC 5.3.1.9). Catalysed by glucose-6-phosphate isomerase: pgi.

## Other genes on the map
wecC (J4G44_02865): UDP-N-acetyl-D-mannosamine dehydrogenase [K02472; EC 1.1.1.336]
tviB (J4G44_02830): Vi polysaccharide biosynthesis UDP-N-acetylglucosamine C-6 dehydrogenase TviB [K02474; EC 1.1.1.136, 1.1.1.-]

## Modules complete in this genome
UDP-GlcNAc biosynthesis, prokaryotes, Fru-6P => UDP-GlcNAc (M00909)
UDP-MurNAc biosynthesis, Fru-6P => UDP-MurNAc (M00995)
UDP-MurNAc biosynthesis, anhMurNAc => UDP-MurNAc (M00996)
